# Glycerophospholipid metabolism - Streptomyces fagopyri
KEGG pathway sfy00564
Organism: Streptomyces fagopyri (Prokaryotes > Bacteria > Actinomycetota > Streptomyces)
The steps and any description are KEGG's general ones. This genome's genes are matched to them by orthology.
Only part of this genome's gene assignments is listed here.
Class: Metabolism > Lipid metabolism

## Reactions
  CDP-diacylglycerol => Phosphatidylserine. CDP-diacylglycerol + L-Serine <=> CMP + Phosphatidylserine (R01800, EC 2.7.8.8). Catalysed by CDP-diacylglycerol---serine O-phosphatidyltransferase: pssA (GFH48_09655).
  Phosphatidylcholine => Choline phosphate + 1,2-Diacyl-sn-glycerol. Phosphatidylcholine + H2O <=> 1,2-Diacyl-sn-glycerol + Choline phosphate (R01312, EC 3.1.4.3). Catalysed by phospholipase C: GFH48_25845, GFH48_37145.
  sn-Glycero-3-phosphocholine => sn-Glycerol 3-phosphate + Choline. sn-Glycero-3-phosphocholine + H2O <=> Choline + sn-Glycerol 3-phosphate (R01030, EC 3.1.4.46). Catalysed by glycerophosphoryl diester phosphodiesterase: GFH48_30255, GFH48_33435.
  1-Acyl-sn-glycerol 3-phosphate => Phosphatidate. Phosphatidate + CoA <=> 1-Acyl-sn-glycerol 3-phosphate + Acyl-CoA (R02241, EC 2.3.1.51). Catalysed by 1-acyl-sn-glycerol-3-phosphate acyltransferase: GFH48_32680.
  Glycerone phosphate => sn-Glycerol 1-phosphate. sn-Glycerol 1-phosphate + NAD+ <=> Glycerone phosphate + NADH + H+ (R05679, EC 1.1.1.261). Catalysed by glycerol-1-phosphate dehydrogenase [NAD(P)+]: GFH48_08140.
  Glycerone phosphate => sn-Glycerol 1-phosphate. sn-Glycerol 1-phosphate + NADP+ <=> Glycerone phosphate + NADPH + H+ (R05680, EC 1.1.1.261). Catalysed by glycerol-1-phosphate dehydrogenase [NAD(P)+]: GFH48_08140.
  Phosphatidylethanolamine => Ethanolamine phosphate + 1,2-Diacyl-sn-glycerol. Phosphatidylethanolamine + H2O <=> 1,2-Diacyl-sn-glycerol + Ethanolamine phosphate (R02052, EC 3.1.4.3). Catalysed by phospholipase C: GFH48_25845, GFH48_37145.
  sn-Glycero-3-phosphoethanolamine => Ethanolamine + sn-Glycerol 3-phosphate. sn-Glycero-3-phosphoethanolamine + H2O <=> Ethanolamine + sn-Glycerol 3-phosphate (R01470, EC 3.1.4.46). Catalysed by glycerophosphoryl diester phosphodiesterase: GFH48_30255, GFH48_33435.
  CDP-diacylglycerol => Phosphatidylglycerophosphate. CDP-diacylglycerol + sn-Glycerol 3-phosphate <=> CMP + Phosphatidylglycerophosphate (R01801, EC 2.7.8.5). Catalysed by CDP-diacylglycerol---glycerol-3-phosphate 3-phosphatidyltransferase: pgsA (GFH48_12070).
  Phosphatidylglycerol => 1,2-Diacyl-sn-glycerol + 1,2-Diacyl-sn-glycerol. Phosphatidylglycerol + H2O <=> 1,2-Diacyl-sn-glycerol + sn-Glycerol 3-phosphate (R02027, EC 3.1.4.3). Catalysed by phospholipase C: GFH48_25845, GFH48_37145.
  Phosphatidylglycerol => Cardiolipin. 2 Phosphatidylglycerol <=> Cardiolipin + Glycerol (R07390, EC 2.7.8.-). Catalysed by cardiolipin synthase A/B: GFH48_00590.

## Modules complete in this genome
  Phosphatidylethanolamine (PE) biosynthesis, PA => PS => PE (M00093)
